Protein translocation > mitochondrion > outer mitochondrion membrane TOM translocation system > component Tom40
Anthoceros agrestis, MapMan bin assignment (PLAZA 5.0)

Identifier: 23.2.1.6
Parent bin: Protein translocation > mitochondrion > outer mitochondrion membrane TOM translocation system

Genes assigned to this bin (1):
- AagrBONN_evm.TU.Sc2ySwM_362.1809
